Adenosylcobalamin biosynthesis in Parasphingorhabdus halotolerans

Class: Cofactor biosynthesis. Proteins placed by automatic annotation (unreviewed entries).

Sub-pathway: adenosylcobalamin from cob(II)yrinate a,c-diamide
Step 2 of 7: corrinoid adenosyltransferase (EC 2.5.1.17). Genes: HF685_14945 (A0A6H2DP12)
  2 cob(II)yrinate a,c diamide + reduced [electron-transfer flavoprotein] + 2 ATP = 2 adenosylcob(III)yrinate a,c-diamide + 2 triphosphate + oxidized [electron-transfer flavoprotein] + 3 H(+) [RHEA:11528]
  2 cob(II)alamin + reduced [electron-transfer flavoprotein] + 2 ATP = 2 adenosylcob(III)alamin + 2 triphosphate + oxidized [electron-transfer flavoprotein] + 3 H(+) [RHEA:28671]
